MapMan bin: Cell cycle organisation > germline development > embryogenesis > regulatory factor (GEX1)
Species: Tripterygium wilfordii
Database: MapMan bin assignment (PLAZA 5.0)
Identifier: 13.7.4.1
Parent bin: Cell cycle organisation > germline development > embryogenesis

Genes assigned to this bin (1):
- TWI74G0189
